N(7)-methylguanine-tRNA biosynthesis in Virgibacillus phasianinus

Class: tRNA modification. Proteins placed by automatic annotation (unreviewed entries).

Member: tRNA (guanine(46)-N(7))-methyltransferase (EC 2.1.1.33). Genes: trmB (CFK37_12565, A0A220U4T0)
  guanosine(46) in tRNA + S-adenosyl-L-methionine = N(7)-methylguanosine(46) in tRNA + S-adenosyl-L-homocysteine [RHEA:42708]
